EMBL GEMs Streptomyces virginiae NRRL ISP 5094: Valine, leucine, and isoleucine metabolism
Organism: Streptomyces virginiae NRRL ISP 5094
21 reactions and 22 genes.
The model file names no subsystems; reactions are grouped by the subsystem or pathway that their identifiers have in BiGG, VMH, KEGG or MetaCyc, so a group may be only a fragment of its pathway.

- H2O + (S)-3-Hydroxyisobutyryl-CoA => CoA + H+ + 3-Hydroxy-2-methylpropanoate in the cytosol. 3-hydroxyisobutyryl-CoA hydrolase (EC 3.1.2.4), encoded by WP_030820256.1.
- NAD+ + 3-Hydroxy-2-methylpropanoate => H+ + NADH + (S)-Methylmalonate semialdehyde in the cytosol. 3-hydroxyisobutyrate dehydrogenase (EC 1.1.1.35), encoded by WP_030828946.1.
- H+ + 2 Pyruvate => (S)-2-Acetolactate + CO2 in the cytosol. Acetolactate synthase (EC 2.2.1.6), encoded by (ilvN and WP_030901293.1) or (ilvN and WP_037848789.1).
- (R)-2,3-Dihydroxy-3-methylbutanoate + NADP+ <=> (S)-2-Acetolactate + H+ + NADPH in the cytosol. Ketol-acid reductoisomerase (2,3-dihydroxy-3-methylbutanoate) (EC 1.1.1.86), encoded by WP_030664757.1.
- O2 + 2 Isobutyryl-CoA => 2 H2O + 2 2-Methylprop-2-enoyl-CoA in the cytosol. Acyl CoA dehydrogenase  isobutyryl CoA (EC 1.3.99.2), encoded by WP_030818972.1 or JOF58_RS06905.
- (R)-2,3-Dihydroxy-3-methylbutanoate => 3-Methyl-2-oxobutanoate + H2O in the cytosol. Dihydroxy-acid dehydratase (2,3-dihydroxy-3-methylbutanoate) (EC 4.2.1.9), encoded by WP_030817611.1.
- 3-Methyl-2-oxobutanoate + Acetyl-CoA + H2O => 3-Carboxy-3-hydroxy-4-methylpentanoate + CoA + H+ in the cytosol. 2-isopropylmalate synthase (EC 2.3.3.13), encoded by WP_030823612.1 or WP_030894745.1 or WP_051785182.1.
- 2-Isopropylmaleate + H2O <=> 3-Carboxy-3-hydroxy-4-methylpentanoate in the cytosol. 2-isopropylmalate hydratase (EC 4.2.1.33), encoded by WP_030823650.1 and WP_030823653.1.
- H2O + NAD+ + L-Valine <=> 3-Methyl-2-oxobutanoate + H+ + NADH + Ammonium in the cytosol. Valine dehydrogenase (EC 1.4.1.23, 1.4.1.9), encoded by JOF58_RS19425.
- 2-Oxoglutarate + L-Valine <=> 3-Methyl-2-oxobutanoate + L-Glutamate in the cytosol. Valine transaminase (EC 2.6.1.6), encoded by WP_030820656.1 or WP_030826436.1 or WP_030830074.1.
- 2-Oxoglutarate + L-Isoleucine <=> (S)-3-Methyl-2-oxopentanoate + L-Glutamate in the cytosol. Isoleucine transaminase (EC 2.6.1.42), encoded by WP_030820656.1 or WP_030826436.1 or WP_030830074.1.
- 2-Oxoglutarate + L-Leucine <=> 4-Methyl-2-oxopentanoate + L-Glutamate in the cytosol. Leucine transaminase (EC 2.6.1.67), encoded by WP_030826436.1 or WP_030830074.1.
- 4-Methyl-2-oxopentanoate + L-Glutamate => 2-Oxoglutarate + L-Leucine in the cytosol. Leucine transaminase (irreversible) (EC 2.6.1.67), encoded by WP_030820656.1.
- H2O + L-Leucine + NAD+ <=> 4-Methyl-2-oxopentanoate + H+ + NADH + Ammonium in the cytosol. L leucine dehydrogenase (EC 1.4.1.9), encoded by JOF58_RS19425.
- 3-Carboxy-2-hydroxy-4-methylpentanoate + NAD+ => 3-Carboxy-4-methyl-2-oxopentanoate + H+ + NADH in the cytosol. 3-isopropylmalate dehydrogenase (EC 1.1.1.85), encoded by WP_030896313.1 or WP_030897152.1.
- 3-Carboxy-4-methyl-2-oxopentanoate + H+ => 4-Methyl-2-oxopentanoate + CO2 in the cytosol. 2-Oxo-4-methyl-3-carboxypentanoate decarboxylation (EC 1.1.1.85), spontaneous (no gene).
- 3-Carboxy-2-hydroxy-4-methylpentanoate <=> 2-Isopropylmaleate + H2O in the cytosol. 3-isopropylmalate dehydratase (EC 4.2.1.33), encoded by WP_030823650.1 and WP_030823653.1.
- L-Threonine => 2-Oxobutanoate + Ammonium in the cytosol. L-threonine deaminase (EC 4.3.1.19), encoded by WP_030820771.1 or WP_030896106.1.
- 2-Oxobutanoate + H+ + Pyruvate => (S)-2-Aceto-2-hydroxybutanoate + CO2 in the cytosol. 2-aceto-2-hydroxybutanoate synthase (EC 2.2.1.6), no gene assigned.
- (S)-2-Aceto-2-hydroxybutanoate + H+ + NADPH <=> (R)-2,3-Dihydroxy-3-methylpentanoate + NADP+ in the cytosol. Ketol-acid reductoisomerase (2-Acetolactate) (EC 1.1.1.86), encoded by WP_030664757.1.
- (R)-2,3-Dihydroxy-3-methylpentanoate => (S)-3-Methyl-2-oxopentanoate + H2O in the cytosol. Dihydroxy-acid dehydratase (2,3-dihydroxy-3-methylpentanoate) (EC 4.2.1.9), encoded by WP_030817611.1.